7,8-dihydroneopterin triphosphate biosynthesis in Chitinophaga flava

Class: Cofactor biosynthesis. Proteins placed by automatic annotation (unreviewed entries).

Sub-pathway: 7,8-dihydroneopterin triphosphate from GTP
Step 1 of 1: GTP cyclohydrolase I (EC 3.5.4.16). Genes: folE (DF182_08675, A0A365Y203)
  GTP + H2O = 7,8-dihydroneopterin 3'-triphosphate + formate + H(+) [RHEA:17473]
